L-tryptophan biosynthesis in Maritimibacter fusiformis

Class: Amino-acid biosynthesis. Proteins placed by automatic annotation (unreviewed entries).

Sub-pathway: L-tryptophan from chorismate
Step 1 of 5: anthranilate synthase (EC 4.1.3.27). Genes: trpE (FVF75_08300, A0A5D0RJN5)
  chorismate + L-glutamine = anthranilate + pyruvate + L-glutamate + H(+) [RHEA:21732]
Step 2 of 5: anthranilate phosphoribosyltransferase (EC 2.4.2.18). Genes: trpD (FVF75_09955, A0A5D0RKQ6)
  N-(5-phospho-beta-D-ribosyl)anthranilate + diphosphate = 5-phospho-alpha-D-ribose 1-diphosphate + anthranilate [RHEA:11768]
Step 3 of 5: phosphoribosylanthranilate isomerase (EC 5.3.1.24). Genes: trpF (FVF75_13160, A0A5D0RHQ2)
  N-(5-phospho-beta-D-ribosyl)anthranilate = 1-(2-carboxyphenylamino)-1-deoxy-D-ribulose 5-phosphate [RHEA:21540]
Step 4 of 5: indole-3-glycerol-phosphate synthase (EC 4.1.1.48). Genes: trpC (FVF75_00815, A0A5D0RQ18)
  1-(2-carboxyphenylamino)-1-deoxy-D-ribulose 5-phosphate + H(+) = (1S,2R)-1-C-(indol-3-yl)glycerol 3-phosphate + CO2 + H2O [RHEA:23476]
Step 5 of 5: tryptophan synthase (EC 4.2.1.20). Genes: trpB (FVF75_16060, A0A5D0R8G0), trpB (FVF75_13150, A0A5D0RG46), trpA (FVF75_06125, A0A5D0RKZ9)
  (1S,2R)-1-C-(indol-3-yl)glycerol 3-phosphate + L-serine = D-glyceraldehyde 3-phosphate + L-tryptophan + H2O [RHEA:10532]
